Galactose metabolism - Hydractinia symbiolongicarpus
KEGG pathway hsy00052
Organism: Hydractinia symbiolongicarpus (Eukaryotes > Animals > other Eumetazoa > Cnidarians)
Derived from the reference map by orthology, which does not show that the pathway is active here.
Class: Metabolism > Carbohydrate metabolism

Galactose degradation, Leloir pathway, galactose => alpha-D-glucose-1P (module M00632, partly present):
(1) D-Galactose <=> alpha-D-Galactose (R10619, EC 5.1.3.3). Catalysed by aldose 1-epimerase: 130656867.
(2) alpha-D-Galactose => alpha-D-Galactose 1-phosphate. Reaction R01092. No gene is listed for this step.
(3) alpha-D-Galactose 1-phosphate + UDP-glucose <=> UDP-alpha-D-galactose + D-Glucose 1-phosphate. UDP-glucose + alpha-D-Galactose 1-phosphate <=> D-Glucose 1-phosphate + UDP-alpha-D-galactose (R00955, EC 2.7.7.12). Catalysed by UDPglucose--hexose-1-phosphate uridylyltransferase: 130645053.
(4) UDP-alpha-D-galactose <=> UDP-glucose. UDP-glucose <=> UDP-alpha-D-galactose (R00291, EC 5.1.3.2). Catalysed by UDP-glucose 4-epimerase: 130654681.

Further reactions:
D-Tagatose 6-phosphate <=> D-Tagatose 1,6-bisphosphate. D-Tagatose 6-phosphate + ATP <=> D-Tagatose 1,6-bisphosphate + ADP (R03236, EC 2.7.1.11). Catalysed by 6-phosphofructokinase 1: 130647128.
D-Tagatose 6-phosphate <=> D-Tagatose 1,6-bisphosphate. CTP + D-Tagatose 6-phosphate <=> CDP + D-Tagatose 1,6-bisphosphate (R03237, EC 2.7.1.11). Catalysed by 6-phosphofructokinase 1: 130647128.
D-Tagatose 6-phosphate <=> D-Tagatose 1,6-bisphosphate. UTP + D-Tagatose 6-phosphate <=> UDP + D-Tagatose 1,6-bisphosphate (R03238, EC 2.7.1.11). Catalysed by 6-phosphofructokinase 1: 130647128.
D-Tagatose 6-phosphate <=> D-Tagatose 1,6-bisphosphate. ITP + D-Tagatose 6-phosphate <=> IDP + D-Tagatose 1,6-bisphosphate (R03239, EC 2.7.1.11). Catalysed by 6-phosphofructokinase 1: 130647128.
UDP-alpha-D-galactose => Lactose. UDP-alpha-D-galactose + D-Glucose <=> UDP + Lactose (R00503, EC 2.4.1.22). Catalysed by beta-1,4-galactosyltransferase 1: 130613054.
Lactose => alpha-D-Glucose + D-Galactose. Lactose + H2O <=> alpha-D-Glucose + D-Galactose (R01678, EC 3.2.1.23). Catalysed by beta-galactosidase: 130621687.
alpha-D-Glucose <=> alpha-D-Glucose 6-phosphate. ATP + alpha-D-Glucose <=> ADP + alpha-D-Glucose 6-phosphate (R01786, EC 2.7.1.1). Catalysed by hexokinase: 130645631.
alpha-D-Glucose 6-phosphate <=> alpha-D-Glucose. alpha-D-Glucose 6-phosphate + H2O <=> alpha-D-Glucose + Orthophosphate (R01788, EC 3.1.3.9). Catalysed by glucose-6-phosphatase: 130656475.
Sucrose => D-Glucose + D-Fructose. Sucrose + H2O <=> D-Fructose + D-Glucose (R00801, EC 3.2.1.20). Catalysed by alpha-glucosidase: 130649549; lysosomal alpha-glucosidase: 130612428.
D-Glucose 1-phosphate <=> UDP-glucose. UTP + D-Glucose 1-phosphate <=> Diphosphate + UDP-glucose (R00289, EC 2.7.7.9). Catalysed by UTP--glucose-1-phosphate uridylyltransferase: 130656547.
D-Glucose 1-phosphate <=> alpha-D-Glucose 6-phosphate (R00959, EC 5.4.2.2). Catalysed by phosphoglucomutase: 130630659; phosphoglucomutase / phosphopentomutase: 130655532.
